Phenylalanine metabolism in Pseudomonas kurunegalensis
Subsystem of 485880.11 (emmamglass/ProbioticsAndWomensHealth), a genome-scale metabolic model of Pseudomonas kurunegalensis. It holds 28 reactions and 66 genes.
The model file names no subsystems; reactions are grouped by the subsystem or pathway that their identifiers have in BiGG, VMH, KEGG or MetaCyc, so a group may be only a fragment of its pathway.
The model names genes by KEGG entries, such as ppud:DW66_2359. These are probably homologs, not this organism's own genes.

- Phenylpyruvate + O2 => 2-Hydroxyphenylacetate + CO2 in the cytosol. Phenylpyruvate Dioxygenase (EC 1.13.11.27), encoded by ppud:DW66_2359 or pput:L483_13455.
- (3S)-3-Hydroxyadipyl-CoA <=> 5-Carboxy-2-pentenoyl-CoA + H2O in the cytosol. 2,3-Dehydroadipyl-Coa Hydratase (EC 4.2.1.17), encoded by dex:HWD60_13890 or ppb:PPUBIRD1_3518 or ppu:PP_2217 or pput:L483_06755 or ppud:DW66_2945 or anx:ACH33_09500 or nao:Y958_07130 or pput:L483_22530.
- (5Z)-7-carboxy-3-oxohept-5-enoyl-CoA + CoA <=> Acetyl-CoA + 5-Carboxy-2-pentenoyl-CoA in the cytosol. 3-oxo-5,6-dehydrosuberyl-CoA thiolase (EC 2.3.1.16), encoded by aalg:AREALGSMS7_02917 or ror:RORB6_07515 or ppi:YSA_09428 or ppud:DW66_2946.
- Acetyl-CoA + Succinyl-CoA <=> 3-Oxoadipyl-CoA + CoA in the cytosol. Succinyl-CoA:acetyl-CoA C-acyltransferase (EC 2.3.1.-, 2.3.1.16, 2.3.1.174), encoded by ppun:PP4_09250 or ppt:PPS_1700 or ppun:PP4_26050.
- NAD + (3S)-3-Hydroxyadipyl-CoA <=> 3-Oxoadipyl-CoA + NADH + H+ in the cytosol. 3-Hydroxyadipyl-Coa Dehydrogenase (EC 1.1.1.157, 1.1.1.35), encoded by pput:L483_19650 or ppb:PPUBIRD1_3518 or ppun:PP4_26070.
- Dihydro-3-coumaric acid + NADH + O2 + H+ => 2,3-Dihydroxyphenylpropanoate + H2O + NAD in the cytosol. 3-(3-Hydroxyphenyl)Propanoate,Nadh:Oxygen Oxidoreductase (2-Hydroxylating) (EC 1.14.13.127), encoded by hyn:F9K07_05545.
- 3-Coumaric acid + NADH + O2 + H+ => 2,3-dihydroxicinnamic acid + H2O + NAD in the cytosol. (2E)-3-(3-Hydroxyphenyl)Prop-2-Enoate,Nadh:Oxygen Oxidoreductase (2-Hydroxylating) (EC 1.14.13.127), encoded by hyn:F9K07_05545.
- L-Glutamate + Phenylpyruvate <=> 2-Oxoglutarate + L-Phenylalanine in the cytosol. Phenylalanine Transaminase (EC 2.6.1.1, 2.6.1.5, 2.6.1.57), encoded by tro:trd_A0452 or pput:L483_23420 or ppun:PP4_20640 or ppg:PputGB1_2326 or ppt:PPS_1561 or ppt:PPS_0995.
- O2 + L-Phenylalanine => H2O + CO2 + 2-Phenylacetamide in the cytosol. L-Phenylalanine:Oxygen Oxidoreductase (Decarboxylating) (EC 1.11.1.21, 1.11.1.7, 1.13.12.9), encoded by ppg:PputGB1_2231.
- 2-Phenylacetamide + H2O + H+ <=> PACT + NH3 in the cytosol. 2-phenylacetamide amidohydrolase (EC 3.5.1.4), encoded by lagg:B0E33_10030 or mvq:MYVA_1393 or ppg:PputGB1_2751 or ppi:YSA_00295 or scl:sce1497 or pput:L483_12885 or vei:Veis_0353.
- alpha-Tolualdehyde + H2O + NAD <=> NADH + H+ + PACT in the cytosol. Aldehyde Dehydrogenase (Phenylacetaldehyde, Nad) (EC 1.2.1.39, 1.2.1.5), encoded by ppuh:B479_14565.
- ATP + CoA + PACT => PPi + AMP + 2 H+ + Phenylacetyl-CoA in the cytosol. Phenylacetate-Coa Ligase (EC 6.2.1.30), encoded by dba:Dbac_1405 or ppg:PputGB1_2617 or dov:DSCO28_35770 or dalk:DSCA_28400 or dwd:DSCW_47150.
- Phenylacetyl-CoA + H2O => 2-phenylacetate + CoA + H+ in the cytosol. R09840 (EC 3.1.2.-), encoded by smaz:LH19_09295 or bsol:FSW04_06365 or ome:OLMES_4363 or ppb:PPUBIRD1_2491 or halp:DOS48_13915.
- NADPH + O2 + H+ + Phenylacetyl-CoA => 2-(1,2-Epoxy-1,2-dihydrophenyl)acetyl-CoA + H2O + NADP in the cytosol. Phenylacetyl-Coa:Oxygen Oxidoreductase (1,2-Epoxidizing) (EC 1.14.13.149), encoded by psin:CAK95_17370 or ppu:PP_3277 or pput:L483_17285 or echi:FKX85_01795 or ppuh:B479_13130 or ppun:PP4_25990 or ppi:YSA_10781.
- 2 Chinone + H2O + Phenylacetyl-CoA <=> Phenylglyoxylyl-CoA + 2 Quinol in the cytosol. phenylacetyl-CoA:quinone oxidoreductase (EC 1.17.5.1), encoded by tcl:Tchl_0105.
- H2O + Phenylglyoxylyl-CoA => Benzoylformate + CoA + H+ in the cytosol. phenylglyoxylyl-CoA hydrolase (EC 3.1.2.25), encoded by tcl:Tchl_0105.
- Tetrahydrobiopterin + O2 + L-Phenylalanine => L-Tyrosine + Dihydrobiopterin + H2O in the cytosol. L-Phenylalanine,Tetrahydrobiopterin:Oxygen Oxidoreductase (4-Hydroxylating) (EC 1.14.16.1), encoded by ppud:DW66_4271.
- L-Phenylalanine + H+ => Phenethylamine + CO2 in the cytosol. L-Phenylalanine Carboxy-Lyase (Phenylethylamine-Forming) (EC 4.1.1.28, 4.1.1.53), encoded by ppg:PputGB1_3364.
- H2O + O2 + Phenethylamine => NH3 + H2O2 + alpha-Tolualdehyde in the cytosol. Aminephen-Rxn.P (EC 1.4.3.21, 1.4.3.4, 1.4.3.6), encoded by ppt:PPS_4827.
- NADH + H+ + alpha-Tolualdehyde <=> 2-phenylethanol + NAD in the cytosol. Phenylethylalcohol:NAD+ oxidoreductase (EC 1.1.1.1, 1.1.1.90), encoded by ppg:PputGB1_3245.
- 2-Oxepin-2(3H)-ylideneacetyl-CoA => 2-(1,2-Epoxy-1,2-dihydrophenyl)acetyl-CoA in the cytosol. 2-(1,2-Epoxy-1,2-Dihydrophenyl)Acetyl-Coa Isomerase (EC 5.3.3.18), encoded by aalg:AREALGSMS7_02917 or ror:RORB6_07515 or ppi:YSA_09428 or ppud:DW66_2946.
- Oxopent-4-enoate + H2O <=> 4-Hydroxy-2-oxovalerate in the cytosol. 2-oxopent-4-enoate hydratase (EC 4.2.1.80), encoded by ppg:PputGB1_3153 or ebw:BWG_0239.
- (E)-Cinnamate + NADH + H+ <=> Phenylpropanoate + NAD in the cytosol. Phenylpropanoate:NAD+ delta2-oxidoreductase (EC 1.3.1.31), encoded by nth:Nther_1849 or sanw:G7063_03600 or cga:Celgi_2720.
- NADH + O2 + H+ + Phenylpropanoate => cis-3-(3-carboxyethyl)-3,5-cyclohexadiene-1,2-diol + NAD in the cytosol. 3-phenylpropanoate,NADH:oxygen oxidoreductase (2,3-hydroxylating) (EC 1.14.12.19), encoded by euz:DVS28_a0127.
- Hippurate + H2O <=> Glycine + Benzoate in the cytosol. N-Benzoylglycine amidohydrolase (EC 3.5.1.32), encoded by smx:SM11_chr0186 or ppg:PputGB1_2753.
- NADH + O2 + H+ + (E)-Cinnamate => cis-3-(3-Carboxyethenyl)-3,5-cyclohexadiene-1,2-diol + NAD in the cytosol. trans-Cinnamate,NADH:oxygen oxidoreductase (2,3-hydroxylating) (EC 1.14.12.19), encoded by euz:DVS28_a0127.
- 2-Oxepin-2(3H)-ylideneacetyl-CoA + H2O <=> (5Z)-3,8-dioxooct-5-enoyl-CoA in the cytosol. 2-oxepin-2(3H)-ylideneacetyl-CoA hydrolyase (EC 3.3.2.12, 3.7.1.16), encoded by ppj:RK21_01979.
- (5Z)-3,8-dioxooct-5-enoyl-CoA + H2O + NADP <=> (5Z)-7-carboxy-3-oxohept-5-enoyl-CoA + NADPH + 2 H+ in the cytosol. 3-Oxo-5,6-Dehydrosuberyl-Coa Semialdehyde:Nadp+ Oxidoreductase (EC 1.17.1.7, 1.2.1.91), encoded by ppj:RK21_01979.

Genes: smaz:LH19_09295, bsol:FSW04_06365, ome:OLMES_4363, ppb:PPUBIRD1_2491, halp:DOS48_13915, psin:CAK95_17370, ppu:PP_3277, pput:L483_17285, echi:FKX85_01795, ppuh:B479_13130, ppun:PP4_25990, ppi:YSA_10781, tcl:Tchl_0105, ppud:DW66_2359, pput:L483_13455, lagg:B0E33_10030, mvq:MYVA_1393, ppg:PputGB1_2751, ppi:YSA_00295, scl:sce1497, pput:L483_12885, vei:Veis_0353, dex:HWD60_13890, ppb:PPUBIRD1_3518, ppu:PP_2217, pput:L483_06755, ppud:DW66_2945, anx:ACH33_09500, nao:Y958_07130, pput:L483_22530, ppg:PputGB1_2231, pput:L483_19650, ppun:PP4_26070, hyn:F9K07_05545, ppud:DW66_4271, tro:trd_A0452, pput:L483_23420, ppun:PP4_20640, ppg:PputGB1_2326, ppt:PPS_1561, ppt:PPS_0995, aalg:AREALGSMS7_02917, ror:RORB6_07515, ppi:YSA_09428, ppud:DW66_2946, ppg:PputGB1_3153, ebw:BWG_0239, nth:Nther_1849, sanw:G7063_03600, cga:Celgi_2720, ppuh:B479_14565, smx:SM11_chr0186, ppg:PputGB1_2753, ppun:PP4_09250, ppt:PPS_1700, ppun:PP4_26050, ppg:PputGB1_3364, ppt:PPS_4827, dba:Dbac_1405, ppg:PputGB1_2617, dov:DSCO28_35770, dalk:DSCA_28400, dwd:DSCW_47150, ppg:PputGB1_3245, euz:DVS28_a0127, ppj:RK21_01979